# Bacterial chemotaxis - Gluconobacter frateurii
KEGG pathway gfa02030
Organism: Gluconobacter frateurii (Prokaryotes > Bacteria > Alphaproteobacteria > Gluconobacter)
Projected from a reference pathway through KEGG orthologs, so not all of it need apply to this organism.
Class: Cellular Processes > Cell motility

Interactions and regulation (reference wiring, genes placed by orthology):
- MKW11_07985 [cheA] activates MKW11_08000 [cheB] by phosphorylation.
- MKW11_08000 [cheB] activates and inhibits MKW11_07970 [mcp] by demethylation.
- MKW11_07970 [mcp] activates MKW11_07985 [cheA].
- MKW11_07995 [cheR] activates and inhibits MKW11_07970 [mcp] by methylation.
- The complex of fliN + fliM + fliG acts indirectly on the complex of motA + MKW11_00680 [motB].
- D-Ribose activates MKW11_06580 [rbsB]/MKW11_11730 [rbsB].

Genes:
- MKW11_07995: protein-glutamate O-methyltransferase CheR [K00575; EC 2.1.1.80]
- fliG (MKW11_02265): flagellar motor switch protein FliG [K02410]
- fliM (MKW11_03760): flagellar motor switch protein FliM [K02416]
- fliN (MKW11_02255): flagellar motor switch protein FliN [K02417]
- motA (MKW11_00675): flagellar motor stator protein MotA [K02556]
- MKW11_00680: OmpA family protein [K02557]
- MKW11_07970: methyl-accepting chemotaxis protein [K03406]
- MKW11_07985: chemotaxis protein CheA [K03407; EC 2.7.13.3]
- MKW11_08000: chemotaxis response regulator protein-glutamate methylesterase [K03412; EC 3.1.1.61, 3.5.1.44]
- MKW11_06580: substrate-binding domain-containing protein [K10439]
- MKW11_11730: substrate-binding domain-containing protein [K10439]
